EMBL GEMs Flavobacterium terrae DSM 18829: Aromatic Compounds Degradation, B Ketoadipate pathway
Organism: Flavobacterium terrae DSM 18829
4 reactions and 1 gene.
The model file names no subsystems; reactions are grouped by the subsystem or pathway that their identifiers have in BiGG, VMH, KEGG or MetaCyc, so a group may be only a fragment of its pathway.

reaction | equation | compartment | EC | gene rule | PMID
Dehydroshikimate dehydratase | 3-Dehydroshikimate => H2O + 3,4-Dihydroxybenzoate | cytosol | 4.2.1.118 | - | -
Protocatechuate 3 4 dioxygenase | O2 + 3,4-Dihydroxybenzoate => 2 H+ + Cis,cis-Butadiene-1,2,4-tricarboxylate | cytosol | 1.13.11.3 | - | -
MUCCY kt | H+ + Cis,cis-Butadiene-1,2,4-tricarboxylate => 4-Carboxymuconolactone | cytosol | 5.5.1.2 | - | -
3-oxoadipate enol-lactone hydrolase | H2O + 5-Oxo-4,5-dihydrofuran-2-acetate => H+ + 3-Oxoadipate | cytosol | 3.1.1.24 | WP_073312006.1 | -